Organism: Zea mays CML277
Source: MaizeGDB_E2P2_CML277 E2P2 pathway table (computationally predicted pathway/genome database)

Steps:
1. (3S)-2,3-epoxy-2,3-dihydrosqualene => β-amyrin (EC 5.4.99.39)
   enzyme: beta-amyrin synthase, encoded by Zm00024ab030380, Zm00024ab030430, Zm00024ab030440, Zm00024ab203880, Zm00024ab203890, Zm00024ab230450
2. β-amyrin + a reduced two electron carrier + dioxygen => 24-hydroxy-β-amyrin + an oxidized electron carrier + H2O (EC 1.14.99.43)
   no enzyme is linked to this step in the database
3. H+ + 24-hydroxy-β-amyrin + NADPH + dioxygen => soyasapogenol B + NADP+ + H2O (EC 1.14.13)
   no enzyme is linked to this step in the database
4. H+ + β-amyrin + NADPH + dioxygen => sophoradiol + NADP+ + H2O (EC 1.14.13)
   no enzyme is linked to this step in the database
   follows step 1
5. sophoradiol + a reduced two electron carrier + dioxygen => soyasapogenol B + an oxidized electron carrier + H2O (EC 1.14.99.43)
   no enzyme is linked to this step in the database
6. UDP-α-D-glucuronate + soyasapogenol B => H+ + UDP + soyasapogenol B-3-O-β-glucuronide (EC 2.4.1.262)
   no enzyme is linked to this step in the database
   follows step 3
7. UDP-α-D-galactose + soyasapogenol B-3-O-β-glucuronide => H+ + UDP + soyasaponin III (EC 2.4.1.272)
   no enzyme is linked to this step in the database
8. UDP-β-L-rhamnose + soyasaponin III => H+ + UDP + soyasaponin I (EC 2.4.1.273)
   enzyme: soyasaponin III rhamnosyltransferase, encoded by Zm00024ab051940, Zm00024ab107470, Zm00024ab109550, Zm00024ab149350, Zm00024ab149360, Zm00024ab149370, Zm00024ab308270

Genes (13): Zm00024ab030380, Zm00024ab030430, Zm00024ab030440, Zm00024ab203880, Zm00024ab203890, Zm00024ab230450, Zm00024ab051940, Zm00024ab107470, Zm00024ab109550, Zm00024ab149350, Zm00024ab149360, Zm00024ab149370, Zm00024ab308270

The pathway described above is: soybean saponin I biosynthesis

Identifier: PWY-5203
Pathway class: Triterpenoid Biosynthesis
Linked pathways: (3S)-2,3-epoxy-2,3-dihydrosqualene -> α-amyrin biosynthesis -> lupeol biosynthesis -> epoxysqualene biosynthesis
Evidence in the reference record: computational

Summary (from the reference record of this pathway):
General background: Saponins are glycosides of triterpenoid (this pathway) or steroidal aglycones (phytosterol biosynthesis (plants)) with a varying number of sugar side chains. Saponins are especially enriched in plant epidermal cells forming a protective surfactant that forms a soapy froth when mixed with water [PMID 12188349]. Found among a wide variety of plants legumes constitute a major source of saponins [PMID 12644640]. The saponins isolated from soybean and other legumes, also referred to as soyasaponins, are derived from triterpenoid aglycones such as soyasapogenol A, B, E, medicagenic acid, hederagenin and bayogenin which have been identified through metabolic profiling [PMID 11830145]. Saponins possess a number of biological activities that have been intensively investigated over the last few decades. Extracts of plants rich on saponins have been demonstrated to have allelopathic, antiflammatory, hemolytic, cholesterol lowering [PMID 10540988] and anticancer properties [PMID 15134504] but are also known to reduce the digestibility in ruminants [PMID 8726748] [PMID 10552705] and to be generally toxic to cold blooded animals and insects. The diversity in conjugation of saponins increases the biological activity of those compounds compared to their aglycone (sapogenin) complements [PMID 11344312]. In addition, saponin has been successfully tested as a cleaning agent for remediation of heavy metal contaminated soils [PMID 12365835]. However, the physiological significance of saponins in plants remains poorly understood and requires further research. About the pathway: The first committed step in the biosynthesis of triterpenoid saponins is the cyclization of 2,3-oxidosqualene, a common intermediate in the biosynthesis of terpenoids that marks both a branching point for phytosterols and triterpenoid biosyntheses [PMID 11510484] and primary (sterols) and secondary (triterpenoids) metabolism [PMID 9746369]. The reaction is carried out by a specific oxidosqualene cyclase (OSC), i.e. β-amyrin synthase (bAS) that catalyzes the formation of β-amyrin and is inducible upon treatment with methyljasmonate [PMID 12721381]. β-amyrin is the central compound that represents another branch point in the saponin biosynthesis and can be converted into at least five different triterpenoid aglycones in legumes [PMID 12492844].The cyclization of 2,3-oxidosqualene can generate more than 80 different skeleton types leading to tetra- and pentacyclic compounds via multiple (8-10) asymmetric centres in one single enzymatic step [PMID 14751299]. That clearly indicates the high stereospecificity of the enzyme involved in a series of intermediate reactions which mechanism has been thoroughly investigated [PMID 9746369]. The further decoration of β-amyrin towards the synthesis of soyasaponins involves hydroxylation and glycosylation reactions. In analogy to a series of similar oxidative reactions involved in the biosynthesis of brassinosteroids (brassinosteroid biosynthesis I, brassinosteroid biosynthesis II) the involvement of cytochrome P450 dependent monooxygenases have been expected for the formation of soysaponin [PMID 12644640] [PMID 14751299]. Just recently the characterization of a 24-hydroxylase being able to hydroxylate both β-amyrin to form olean-12-ene-3beta,24-diol and sophoradiol to generate soyasapogenol B has been reported [PMID 16478469]. The other steps of the pathway (C-22-hydroxylation) leading to soyasapogenol and/or relevant intermediates are also anticipated to be carried out by cytochrome P450's. The remaining reaction of the pathway concerns the attachment of glucuronic acid to the sapogenin leading to the formation of soyasapogenol B-3-O-β-glucuronide, the first step in a series of glycosylations that have not yet been experimentally distinguished. The catalyzing enzyme UDP-glucuronic acid:soyasapogenol glucuronosyltransferase (UGASGT) has been isolated from Glycine max and remains so far the only characterized glycosylation enzyme in the saponin biosynthesis [PMID 12172845].
